Regulon: OB07G15030 targets (part 1 of 2)
Species: Oryza brachyantha
Database: PlantRegMap
Method: promoter motif matches that lie in conserved elements or pass the FunTFBS conservation filter

Targets with a functional binding site (FunTFBS) (895):
OB05G14750, OB04G37520, OB11G11380, OB03G26720, OB03G16580, OB05G12790, OB12G17430, OB04G31440, OB04G36890, OB05G18520, OB07G15840, OB07G24890, OB11G26420, OB01G51700, OB02G29130, OB07G20660, OB05G34990, OB08G28770, OB11G21060, OB12G12310, OB06G26290, OB03G15320, OB03G18260, OB01G22230, OB06G30510,
OB08G30410, OB11G14780, OB12G15150, OB08G12620, OB01G17240, OB12G19150, OB11G20360, OB09G18830, OB05G30350, OB05G12800, OB09G23820, OB05G35130, OB07G25220, EPlOBRG00000001721, OB02G15850, OB03G39040, OB01G13540, OB03G33820, OB12G13530, OB07G21170, OB02G23170, OB09G20200, OB08G24230, OB10G16160, OB02G13820,
OB11G19080, OB07G29840, OB10G21100, OB04G11820, OB03G34600, OB10G15570, OB03G17570, OB06G19510, OB10G13510, OB06G30780, OB06G13180, OB03G47650, OB01G48460, OB04G17820, OB10G11740, OB12G23900, OB02G45460, OB08G12370, OB03G41210, OB06G11800, OB02G27810, OB04G26360, OB08G10220, OB09G19390, OB03G34920,
OB07G29500, OB01G11670, OB12G13610, OB04G10320, OB12G20530, OB11G12580, OB01G18900, OB03G26750, OB05G35770, OB09G16750, EPlOBRG00000000625, OB03G41590, OB07G19770, OB09G22350, OB06G29270, OB05G23690, EPlOBRG00000002013, OB02G37580, OB06G19200, OB07G24220, OB03G24230, OB11G22360, OB01G50830, OB05G13540, OB02G19830,
OB08G11170, OB05G28410, OB11G23050, OB10G18700, OB03G21370, OB08G11680, OB08G15640, OB02G21420, OB11G19140, EPlOBRG00000001197, OB03G21480, OB05G12650, OB01G54530, OB01G50240, OB11G14730, OB06G35300, OB04G18870, OB0093G10040, EPlOBRG00000001249, OB01G38820, OB12G11690, OB01G18090, OB03G11940, OB06G15630, OB11G11340,
OB04G29050, OB08G25640, OB03G41050, OB07G21610, OB01G21920, OB01G43190, OB09G18130, OB06G24650, OB09G20730, OB08G10420, OB06G18260, OB03G14870, OB02G38030, OB02G40390, OB07G10990, OB01G10930, OB05G12580, OB04G26070, OB01G50550, OB03G35580, OB05G29960, OB07G22820, OB02G22590, OB08G25230, OB07G26850,
OB03G26050, OB01G30600, OB02G17660, OB03G18130, OB06G35650, OB02G35600, OB02G39930, OB12G25230, OB03G46850, OB04G16620, OB06G18620, OB06G15310, OB05G29120, OB07G22910, OB07G16810, OB01G16000, OB02G29930, OB04G28790, OB08G13220, OB06G26920, OB08G26660, OB02G13450, OB01G14830, EPlOBRG00000000955, OB03G36970,
OB03G33980, OB10G14540, OB03G19170, OB07G29310, OB06G25280, OB06G29880, OB05G28500, OB01G35690, OB08G28260, OB03G47410, OB03G33860, OB01G50840, OB01G53100, OB06G27800, OB02G43630, OB09G13650, OB01G30890, OB09G21920, OB03G17510, OB06G20080, OB01G36750, OB08G27830, OB03G40960, OB03G26010, OB01G32670,
OB02G34060, OB04G18100, OB02G43520, OB01G15810, TOP6A, OB02G41370, OB01G20650, OB03G46490, OB03G21640, OB08G15070, OB08G11650, OB07G12010, OB03G16340, OB03G35510, OB09G24770, OB01G33660, OB08G23370, OB04G11780, OB03G39980, OB07G22360, OB07G16650, OB08G25270, OB04G13910, OB06G23500, OB10G14640,
OB05G11220, OB01G23410, OB04G27710, OB02G37850, OB03G30960, OB06G20530, OB03G30210, OB01G20470, OB02G18840, OB05G34870, OB03G47780, OB04G20830, OB06G32150, OB11G23200, OB02G39920, OB01G25160, OB05G34150, OB01G43690, OB05G14610, OB06G31680, OB11G13810, OB03G23660, OB02G14230, OB11G26900, OB03G16490,
OB03G42450, OB01G29020, OB08G23390, OB02G21580, OB04G21730, OB05G26840, OB01G53820, OB09G20870, OB01G15080, OB02G43930, OB09G23310, OB02G43770, OB04G24210, OB04G26060, OB01G53850, OB06G32450, OB01G40490, OB08G26200, OB07G29510, OB0186G10020, OB02G26490, OB04G33450, OB01G15170, OB05G28490, OB03G22350,
OB03G48540, OB05G29670, OB11G17310, OB06G13410, OB03G34480, OB07G32270, OB07G17800, OB01G54610, OB09G19800, OB06G30410, OB09G19980, OB02G26640, OB02G16840, OB02G44310, OB02G11600, OB09G15350, OB06G11670, OB07G23180, OB06G14250, OB10G21770, OB01G20640, OB05G11060, OB03G36540, OB04G30550, OB02G37380,
OB02G10280, OB08G10720, OB07G23720, OB12G13070, OB01G47790, OB03G16720, OB08G22310, OB05G26340, OB09G17620, OB08G17910, OB06G32400, OB04G22220, OB0039G10050, OB07G16140, OB02G15650, OB10G15420, OB02G28900, OB05G30160, OB02G26240, OB04G25390, OB06G34620, OB06G22030, OB03G16980, OB10G20760, OB02G19350,
OB02G12580, OB11G16850, OB06G24930, OB02G27800, OB06G34930, OB04G34060, OB01G16740, OB07G18360, OB03G37070, OB03G40980, OB01G32950, OB03G17580, OB01G32960, OB0191G10020, OB04G19320, OB07G10880, OB08G30560, OB05G18430, OB05G31880, OB08G13640, EPlOBRG00000001563, OB03G17030, OB06G11840, OB02G28450, OB06G31350,
OB05G29980, OB03G37580, OB12G24680, OB01G49090, OB03G29080, OB01G45990, OB11G22680, OB09G16150, OB03G13600, OB03G25310, OB08G21350, OB06G14180, OB06G19290, OB01G45970, OB01G28660, OB02G43030, OB04G34930, OB04G25920, OB12G14470, OB03G26350, EPlOBRG00000001196, OB03G25810, OB05G28470, OB03G16470, OB04G36720,
OB09G15340, OB08G21030, OB11G24770, OB03G30780, OB10G14300, OB07G14480, OB01G12790, OB03G48630, OB02G19570, OB0056G10040, OB05G11100, OB12G17090, OB01G45660, OB01G44780, OB06G21510, OB03G25180, OB06G33050, OB06G28270, OB03G30460, OB02G11250, OB02G10170, OB07G30700, OB03G46670, OB07G19040, OB06G12940,
OB08G25380, OB02G13410, OB08G18980, OB01G20160, OB12G19250, OB09G21400, OB05G18820, OB03G32700, OB07G22510, OB03G42760, OB05G17570, OB09G23950, EPlOBRG00000002012, OB08G24260, OB10G26000, OB05G31500, OB06G25990, OB05G32110, OB06G26330, OB07G29820, OB07G25980, OB05G33790, OB05G14500, OB03G34930, OB03G17720,
OB07G32010, OB03G34200, OB11G26200, OB05G28700, OB03G42750, OB02G12260, OB03G38830, OB12G13200, OB12G13400, OB09G22730, EPlOBRG00000002090, OB06G34380, OB09G12790, OB03G27330, OB08G16470, OB12G16790, OB09G21210, OB03G38280, OB02G32170, OB07G27920, OB12G22810, OB12G16580, OB03G42170, OB03G42140, OB10G21220,
OB11G12100, OB01G24710, OB01G10280, OB04G14360, OB11G22090, OB11G13800, OB04G15900, OB06G16070, OB02G43430, OB10G19510, OB03G20800, OB01G40390, OB02G10790, OB03G24170, OB04G24060, OB01G41170, OB11G16720, OB06G22250, OB05G11210, OB03G38660, OB02G28320, OB09G21760, OB08G29290, OB05G17220, OB09G21160,
OB03G15240, OB05G31840, OB07G24510, OB02G39210, OB06G15410, OB05G22510, OB02G42330, OB06G12470, OB03G35100, OB07G17980, OB01G17620, OB04G23530, OB02G27830, OB01G18530, OB07G20510, OB10G16760, OB10G26580, OB05G11120, OB02G37750, OB04G21500, OB04G22090, OB08G26430, OB01G26020, OB08G24350, OB01G44510,
OB09G17430, OB08G21590, OB12G15400, OB09G17080, OB06G30020, OB06G11750, OB01G14900, OB03G22950, OB08G19600, OB06G10050, OB01G46280, OB12G23390, OB06G30300, OB07G23930, OB03G32520, OB04G22710, OB05G30490, OB02G16010, OB03G27850, OB09G23080, OB03G10850, OB01G48470, OB02G40320, OB03G22130, OB02G21010,
OB10G11600, OB08G29400, OB12G12960, OB10G17450, OB05G32540, OB01G43890, OB07G23190, OB04G29030, OB08G10380, OB02G15140, OB04G31360, OB03G36020, OB09G14990, OB02G24930, OB10G16440, OB02G38680, OB10G22210, OB06G33450, OB10G18500, OB11G23360, OB03G45190, OB11G16060, OB10G12950, OB11G10860, OB01G20950,
OB10G17320, OB08G22080, OB02G34760, OB02G17470, OB01G11660, OB08G13140, OB01G11700, OB02G39560, OB05G16460, OB05G32590, OB01G18500, OB07G11990, OB01G37950, OB02G31260, OB03G45460, OB07G24470, OB09G22760, OB04G22210, OB05G14990, OB03G17620, OB0079G10010, OB06G21780, OB01G16400, OB03G24060, OB07G16750,
OB02G35260, OB11G20770, OB04G34210, OB11G18760, OB05G24460, OB06G16540, OB02G30170, OB04G22750, OB09G25850, OB02G17600, OB08G26630, OB11G12010, OB06G34460, OB09G12590, OB11G18860, OB03G13940, OB01G49940, OB02G37350, OB03G10640, OB02G19610, EPlOBRG00000001198, OB06G30790, OB12G15170, OB04G25090, OB06G34390,
OB01G41060, OB04G25950, OB07G29290, OB03G17050, OB06G21540, OB04G33520, OB05G23660, OB05G10830, OB08G24050, OB02G42740, OB12G14380, OB03G48010, OB05G24030, OB11G21980, OB11G12810, OB03G38450, OB08G21850, OB01G13530, OB09G22660, OB03G26740, OB02G36390, OB01G46200, OB09G23780, OB08G22280, OB06G32760,
OB04G15120, OB06G18560, OB08G23220, OB02G34420, OB03G17390, OB01G45550, OB04G13110, OB10G10670, OB03G27640, OB09G15460, OB09G16420, OB05G12230, OB07G21150, OB08G11520, OB11G25920, OB06G26490, OB04G19740, OB02G10670, OB08G28480, OB12G24330, OB05G33270, OB03G27510, OB02G14770, OB06G15260, OB03G40600,
OB02G28930, OB01G21940, OB06G33560, OB10G22200, OB02G15290, OB01G46600, OB06G14270, OB10G24680, OB03G12730, OB04G36510, OB02G20960, OB04G25550, OB10G23950, OB05G29770, OB02G29490, OB12G21710, OB03G40830, OB12G26150, OB09G24160, OB01G38750, OB02G18620, OB06G32020, OB06G28610, OB09G18050, OB12G22610,
OB02G12500, OB01G33250, OB11G13870, OB06G36010, OB05G15100, OB03G30330, OB06G33990, OB02G21350, OB01G45840, OB01G32240, OB01G30800, OB06G24950, OB01G16660, OB01G21210, OB11G11850, OB11G12820, OB12G25290, OB08G13860, OB08G29170, OB10G10110, OB08G10110, OB01G17270, OB10G18120, OB02G20650, OB04G23610,
OB03G17230, OB05G23650, OB06G16900, OB10G25560, OB08G27050, OB03G29140, OB01G33210, OB08G22980, OB01G27730, OB08G12660, OB08G22750, OB06G32410, OB01G20510, OB01G25060, OB11G12840, OB07G13140, OB02G28010, OB03G26710, OB06G32920, OB02G19940, OB07G10970, OB10G16680, OB09G14930, OB09G17880, OB06G18330,
OB06G20260, OB03G33050, OB12G17060, OB09G10490, OB01G40960, OB07G27080, OB03G30090, OB05G28750, OB10G27040, OB02G43040, OB05G24680, OB02G24240, OB02G33680, OB06G35910, OB02G25580, OB09G17580, OB11G22430, OB10G12890, OB01G18380, OB03G35210, OB03G12980, OB01G14460, OB07G15960, OB02G29580, OB01G49390,
OB12G14190, OB07G24760, OB07G21110, OB06G21720, OB08G19810, OB03G10770, OB01G20150, OB02G41400, OB11G12240, OB12G15970, OB04G29510, OB05G23210, OB03G28310, OB05G21010, OB01G51800, OB06G18580, OB02G44350, OB05G32120, OB01G26640, OB08G11760, OB01G22080, OB05G24450, OB07G26200, OB10G12750, OB03G48660,
OB01G45300, OB03G14370, OB06G31030, OB03G48530, OB06G23320, OB04G24830, OB06G21450, OB08G15780, OB10G18010, OB03G46510, OB05G30400, OB01G34260, OB05G10400, OB09G18420, OB01G39130, OB05G11790, OB03G42330, OB02G15020, OB01G30040, OB07G12000, OB02G38420, OB07G30720, OB12G11730, OB01G50460, OB07G30390,
OB03G33040, OB04G20760, OB11G17200, OB02G43600, OB04G10310, OB05G11140, OB0071G10100, OB03G29180, OB01G28680, OB02G31270, OB01G44890, OB05G28900, OB06G22830, OB07G28880, OB01G13760, OB12G14610, OB03G33890, OB01G47810, EPlOBRG00000001735, OB10G18630, OB05G17510, OB01G44220, OB03G19670, OB01G38480, OB09G20190,
OB05G17000, OB04G10150, OB02G15130, OB11G12310, OB02G19480, OB03G18620, OB11G12990, OB05G35530, OB01G13240, OB05G33680, OB11G25610, OB12G12350, OB08G30030, OB01G43200, OB07G22830, OB02G42630, OB03G47120, OB03G22330, OB01G47120, OB10G17620, OB02G25490, OB04G34200, OB07G21040, OB09G15000, OB01G40500,
OB09G24070, OB04G33270, OB03G12790, OB03G11770, OB11G27940, OB06G12250, OB04G17410, OB01G45640, OB03G31360, OB12G22300, OB06G10420, OB05G23610, OB03G46660, OB03G38960, OB03G25100, OB02G40670, OB06G26000, OB08G10480, OB04G35980, OB09G17440, OB11G27470, OB09G13500, OB10G12530, OB07G17560, OB02G21600,
OB04G34940, OB01G37390, OB01G33460, OB04G17950, OB02G12140, OB01G20080, OB09G20100, EPlOBRG00000001737, OB08G22320, OB03G42260, OB07G29010, OB03G32470, OB12G11740, OB06G15380, OB04G16590, OB06G14430, OB08G17750, OB11G14990, OB02G43780, OB03G23700

Targets with a motif in a conserved element (3492):
CKA2, EPlOBRG00000000111, EPlOBRG00000000336, EPlOBRG00000000462, EPlOBRG00000000476, EPlOBRG00000000503, EPlOBRG00000000682, EPlOBRG00000000744, EPlOBRG00000000815, EPlOBRG00000000899, EPlOBRG00000000960, EPlOBRG00000000979, EPlOBRG00000001334, EPlOBRG00000001389, EPlOBRG00000001410, EPlOBRG00000001417, EPlOBRG00000001436, EPlOBRG00000001438, EPlOBRG00000001479, EPlOBRG00000001493, EPlOBRG00000001501, EPlOBRG00000001530, EPlOBRG00000001551, EPlOBRG00000001576, EPlOBRG00000001604,
EPlOBRG00000001636, EPlOBRG00000001728, EPlOBRG00000001858, EPlOBRG00000001873, MED4, MENG, MLO, OB0039G10080, OB0040G10040, OB0041G10040, OB0042G10100, OB0043G10040, OB0045G10050, OB0049G10070, OB0053G10030, OB0053G10050, OB0055G10010, OB0055G10030, OB0055G10060, OB0058G10010, OB0066G10070, OB0073G10020, OB0073G10030, OB0081G10030, OB0093G10020,
OB0131G10010, OB0137G10040, OB0180G10020, OB0192G10030, OB0194G10030, OB01G10120, OB01G10130, OB01G10180, OB01G10200, OB01G10230, OB01G10290, OB01G10310, OB01G10520, OB01G10710, OB01G11190, OB01G11270, OB01G11370, OB01G11450, OB01G11550, OB01G11570, OB01G11650, OB01G11730, OB01G11970, OB01G12060, OB01G12090,
OB01G12140, OB01G12210, OB01G12580, OB01G12590, OB01G12660, OB01G12900, OB01G12930, OB01G13060, OB01G13280, OB01G13300, OB01G13350, OB01G13360, OB01G13520, OB01G13690, OB01G13860, OB01G13880, OB01G13890, OB01G13910, OB01G14040, OB01G14050, OB01G14100, OB01G14150, OB01G14170, OB01G14230, OB01G14290,
OB01G14500, OB01G14670, OB01G14850, OB01G14890, OB01G14910, OB01G14920, OB01G14950, OB01G15090, OB01G15310, OB01G15660, OB01G15700, OB01G15710, OB01G15800, OB01G15850, OB01G15940, OB01G16090, OB01G16160, OB01G16230, OB01G16280, OB01G16360, OB01G16370, OB01G16410, OB01G16420, OB01G16430, OB01G16500,
OB01G16550, OB01G16580, OB01G16650, OB01G16710, OB01G16790, OB01G16830, OB01G16890, OB01G16900, OB01G16940, OB01G16960, OB01G17040, OB01G17160, OB01G17300, OB01G17470, OB01G17480, OB01G17530, OB01G17560, OB01G17670, OB01G17750, OB01G17780, OB01G17880, OB01G18020, OB01G18030, OB01G18200, OB01G18310,
OB01G18350, OB01G18360, OB01G18430, OB01G18490, OB01G18570, OB01G18580, OB01G18720, OB01G18770, OB01G18790, OB01G18870, OB01G19000, OB01G19130, OB01G19410, OB01G19600, OB01G19620, OB01G19700, OB01G19820, OB01G19830, OB01G19950, OB01G19980, OB01G20030, OB01G20170, OB01G20240, OB01G20250, OB01G20460,
OB01G20540, OB01G20680, OB01G21060, OB01G21230, OB01G21250, OB01G21280, OB01G21500, OB01G21880, OB01G21930, OB01G21980, OB01G22040, OB01G22130, OB01G22280, OB01G22310, OB01G22500, OB01G22590, OB01G22660, OB01G22880, OB01G23020, OB01G23200, OB01G23310, OB01G23380, OB01G23390, OB01G23450, OB01G23460,
OB01G23470, OB01G23570, OB01G24070, OB01G24130, OB01G24360, OB01G24370, OB01G24430, OB01G24510, OB01G24620, OB01G24750, OB01G24770, OB01G25090, OB01G25190, OB01G25200, OB01G25610, OB01G25780, OB01G25890, OB01G26030, OB01G26180, OB01G26410, OB01G26650, OB01G26660, OB01G26710, OB01G27190, OB01G27280,
OB01G27420, OB01G27440, OB01G27720, OB01G27790, OB01G28910, OB01G29060, OB01G29090, OB01G29100, OB01G29110, OB01G29130, OB01G29260, OB01G29300, OB01G29530, OB01G29680, OB01G29690, OB01G29840, OB01G29960, OB01G30280, OB01G30310, OB01G30340, OB01G30370, OB01G30640, OB01G30660, OB01G30720, OB01G30770,
OB01G30840, OB01G31060, OB01G31180, OB01G31370, OB01G31440, OB01G31460, OB01G31470, OB01G31530, OB01G31540, OB01G31610, OB01G31680, OB01G31760, OB01G31870, OB01G31900, OB01G31940, OB01G32030, OB01G32180, OB01G32200, OB01G32260, OB01G32290, OB01G32390, OB01G32420, OB01G32450, OB01G32490, OB01G32550,
OB01G32600, OB01G32620, OB01G32700, OB01G32720, OB01G32840, OB01G32910, OB01G32970, OB01G33390, OB01G33410, OB01G33450, OB01G33530, OB01G33560, OB01G33590, OB01G33600, OB01G33610, OB01G33710, OB01G33760, OB01G33860, OB01G33930, OB01G33950, OB01G34000, OB01G34050, OB01G34160, OB01G34240, OB01G34250,
OB01G34270, OB01G34280, OB01G34350, OB01G34430, OB01G34600, OB01G34640, OB01G34690, OB01G34880, OB01G34930, OB01G34940, OB01G35220, OB01G35270, OB01G35280, OB01G35300, OB01G35320, OB01G35330, OB01G35510, OB01G35520, OB01G35630, OB01G35670, OB01G35700, OB01G35730, OB01G35740, OB01G35750, OB01G35770,
OB01G36030, OB01G36060, OB01G36100, OB01G36220, OB01G36320, OB01G36410, OB01G36540, OB01G36580, OB01G36670, OB01G36770, OB01G36790, OB01G37100, OB01G37110, OB01G37120, OB01G37190, OB01G37270, OB01G37340, OB01G37350, OB01G37400, OB01G37520, OB01G37670, OB01G37690, OB01G37720, OB01G38080, OB01G38140,
OB01G38230, OB01G38270, OB01G38360, OB01G38530, OB01G38540, OB01G38590, OB01G38660, OB01G38710, OB01G38770, OB01G38840, OB01G38910, OB01G38920, OB01G38970, OB01G39070, OB01G39240, OB01G39270, OB01G39370, OB01G39390, OB01G39560, OB01G39580, OB01G39620, OB01G39630, OB01G39650, OB01G39720, OB01G39790,
OB01G39840, OB01G40060, OB01G40070, OB01G40130, OB01G40220, OB01G40260, OB01G40430, OB01G40480, OB01G40650, OB01G40750, OB01G40770, OB01G40830, OB01G40930, OB01G40990, OB01G41000, OB01G41090, OB01G41150, OB01G41230, OB01G41330, OB01G41370, OB01G41380, OB01G41520, OB01G41790, OB01G41870, OB01G41880,
OB01G41900, OB01G41910, OB01G42010, OB01G42040, OB01G42080, OB01G42090, OB01G42130, OB01G42250, OB01G42260, OB01G42330, OB01G42390, OB01G42430, OB01G42480, OB01G42520, OB01G42720, OB01G42770, OB01G42970, OB01G43040, OB01G43070, OB01G43160, OB01G43170, OB01G43260, OB01G43330, OB01G43410, OB01G43570,
OB01G43580, OB01G43660, OB01G43700, OB01G43870, OB01G43940, OB01G44180, OB01G44350, OB01G44460, OB01G44470, OB01G44530, OB01G44560, OB01G44620, OB01G44640, OB01G44660, OB01G44840, OB01G44850, OB01G44860, OB01G44950, OB01G44960, OB01G44970, OB01G45060, OB01G45130, OB01G45220, OB01G45280, OB01G45390,
OB01G45400, OB01G45470, OB01G45610, OB01G45710, OB01G45730, OB01G45800, OB01G45860, OB01G45870, OB01G45910, OB01G45940, OB01G45960, OB01G46030, OB01G46120, OB01G46180, OB01G46240, OB01G46250, OB01G46320, OB01G46390, OB01G46410, OB01G46570, OB01G46870, OB01G46890, OB01G46900, OB01G46920, OB01G46950,
OB01G46990, OB01G47110, OB01G47200, OB01G47230, OB01G47270, OB01G47340, OB01G47370, OB01G47380, OB01G47410, OB01G47420, OB01G47430, OB01G47510, OB01G47540, OB01G47550, OB01G47600, OB01G47620, OB01G47650, OB01G47680, OB01G47690, OB01G47720, OB01G47780, OB01G47820, OB01G47830, OB01G47870, OB01G47930,
OB01G47940, OB01G47960, OB01G47970, OB01G48060, OB01G48090, OB01G48110, OB01G48170, OB01G48420, OB01G48490, OB01G48640, OB01G48660, OB01G48700, OB01G48740, OB01G48750, OB01G48800, OB01G48860, OB01G49040, OB01G49060, OB01G49120, OB01G49130, OB01G49280, OB01G49350, OB01G49500, OB01G49520, OB01G49530,
OB01G49570, OB01G49650, OB01G49740, OB01G49840, OB01G49890, OB01G49960, OB01G49970, OB01G50010, OB01G50050, OB01G50060, OB01G50070, OB01G50080, OB01G50100, OB01G50110, OB01G50120, OB01G50130, OB01G50190, OB01G50230, OB01G50260, OB01G50390, OB01G50400, OB01G50420, OB01G50670, OB01G50780, OB01G50890,
OB01G50910, OB01G50930, OB01G50940, OB01G50950, OB01G50960, OB01G50980, OB01G50990, OB01G51050, OB01G51070, OB01G51120, OB01G51390, OB01G51430, OB01G51540, OB01G51590, OB01G51620, OB01G51650, OB01G51900, OB01G52030, OB01G52070, OB01G52190, OB01G52210, OB01G52590, OB01G52630, OB01G52720, OB01G52980,
OB01G53160, OB01G53270, OB01G53280, OB01G53390, OB01G53430, OB01G53440, OB01G53630, OB01G53670, OB01G53730, OB01G53740, OB01G53760, OB01G53830, OB01G53980, OB01G54000, OB01G54250, OB01G54350, OB01G54430, OB01G54440, OB01G54500, OB01G54560, OB01G54710, OB01G54780, OB01G54800, OB01G54860, OB01G55000,
OB01G55030, OB01G55100, OB01G55140, OB02G10260, OB02G10410, OB02G10420, OB02G10520, OB02G10620, OB02G10630, OB02G10760, OB02G10770, OB02G10830, OB02G10850, OB02G10860, OB02G10870, OB02G10940, OB02G11130, OB02G11160, OB02G11200, OB02G11260, OB02G11430, OB02G11510, OB02G11560, OB02G11570, OB02G11660,
OB02G11680, OB02G11750, OB02G11780, OB02G11980, OB02G11990, OB02G12050, OB02G12080, OB02G12100, OB02G12130, OB02G12330, OB02G12380, OB02G12420, OB02G12590, OB02G12670, OB02G12680, OB02G12770, OB02G12820, OB02G12890, OB02G12900, OB02G13040, OB02G13110, OB02G13170, OB02G13190, OB02G13200, OB02G13310,
OB02G13330, OB02G13390, OB02G13480, OB02G13720, OB02G13750, OB02G13800, OB02G13860, OB02G14100, OB02G14170, OB02G14200, OB02G14210, OB02G14250, OB02G14360, OB02G14370, OB02G14430, OB02G14490, OB02G14500, OB02G14520, OB02G14620, OB02G14660, OB02G14810, OB02G14830, OB02G14870, OB02G15150, OB02G15160,
OB02G15180, OB02G15200, OB02G15240, OB02G15270, OB02G15310, OB02G15400, OB02G15430, OB02G15440, OB02G15550, OB02G15580, OB02G15600, OB02G15620, OB02G15660, OB02G15690, OB02G15710, OB02G15880, OB02G15910, OB02G15950, OB02G16000, OB02G16020, OB02G16250, OB02G16290, OB02G16330, OB02G16370, OB02G16410,
OB02G16420, OB02G16440, OB02G16810, OB02G16870, OB02G16930, OB02G17100, OB02G17200, OB02G17290, OB02G17310, OB02G17340, OB02G17540, OB02G17580, OB02G17760, OB02G17880, OB02G18210, OB02G18280, OB02G18350, OB02G18910, OB02G19100, OB02G19280, OB02G19520, OB02G19620, OB02G19650, OB02G19760, OB02G20150,
OB02G20180, OB02G20230, OB02G20310, OB02G20350, OB02G20440, OB02G20950, OB02G21060, OB02G22010, OB02G22020, OB02G22350, OB02G22370, OB02G22670, OB02G22710, OB02G22720, OB02G22780, OB02G22890, OB02G23000, OB02G23010, OB02G23070, OB02G23100, OB02G23180, OB02G23190, OB02G23210, OB02G23320, OB02G23420,
OB02G23770, OB02G24010, OB02G24020, OB02G24030, OB02G24470, OB02G24530, OB02G24660, OB02G24700, OB02G24720, OB02G24750, OB02G25430, OB02G25620, OB02G25670, OB02G25700, OB02G25730, OB02G25820, OB02G25850, OB02G26000, OB02G26180, OB02G26190, OB02G26550, OB02G26580, OB02G26800, OB02G26880, OB02G27010,
OB02G27060, OB02G27290, OB02G27300, OB02G27330, OB02G27410, OB02G27580, OB02G27590, OB02G27660, OB02G27690, OB02G27750, OB02G27860, OB02G27890, OB02G27950, OB02G27980, OB02G28040, OB02G28280, OB02G28300, OB02G28310, OB02G28380, OB02G28410, OB02G28420, OB02G28520, OB02G28540, OB02G28670, OB02G28700,
OB02G28730, OB02G28810, OB02G28880, OB02G28920, OB02G28970, OB02G29030, OB02G29040, OB02G29070, OB02G29090, OB02G29340, OB02G29390, OB02G29400, OB02G29480, OB02G29760, OB02G29820, OB02G29860, OB02G29870, OB02G29960, OB02G30070, OB02G30230, OB02G30250, OB02G30280, OB02G30300, OB02G30320, OB02G30360,
OB02G30370, OB02G30490, OB02G30580, OB02G30590, OB02G30670, OB02G30730, OB02G30740, OB02G30900, OB02G31080, OB02G31330, OB02G31520, OB02G31540, OB02G31570, OB02G31620, OB02G31690, OB02G31770, OB02G31850, OB02G31870, OB02G31880, OB02G31940, OB02G31980, OB02G31990, OB02G32030, OB02G32080, OB02G32140,
OB02G32180, OB02G32270, OB02G32400, OB02G32410, OB02G32470, OB02G32570, OB02G32820, OB02G33020, OB02G33080, OB02G33110, OB02G33140, OB02G33290, OB02G33380, OB02G33390, OB02G33460, OB02G33500, OB02G33660, OB02G33810, OB02G33820, OB02G33860, OB02G34030, OB02G34050, OB02G34120, OB02G34210, OB02G34240,
OB02G34290, OB02G34310, OB02G34510, OB02G34630, OB02G34680, OB02G34800, OB02G34890, OB02G34900, OB02G34980, OB02G34990, OB02G35000, OB02G35170, OB02G35200, OB02G35300, OB02G35400, OB02G35520, OB02G35610, OB02G35620, OB02G35630, OB02G35750, OB02G35790, OB02G35850, OB02G35970, OB02G36100, OB02G36200,
OB02G36210, OB02G36230, OB02G36410, OB02G36420, OB02G36470, OB02G36510, OB02G36540, OB02G36610, OB02G36640, OB02G36890, OB02G36910, OB02G37040, OB02G37240, OB02G37290, OB02G37320, OB02G37340, OB02G37400, OB02G37440, OB02G37490, OB02G37540, OB02G37620, OB02G37690, OB02G37770, OB02G37860, OB02G37880,
OB02G37900, OB02G38110, OB02G38170, OB02G38190, OB02G38230, OB02G38250, OB02G38450, OB02G38460, OB02G38480, OB02G38500, OB02G38510, OB02G38520, OB02G38570, OB02G38720, OB02G38740, OB02G38780, OB02G38890, OB02G38910, OB02G38950, OB02G38960, OB02G38970, OB02G39060, OB02G39070, OB02G39170, OB02G39260,
OB02G39280, OB02G39320, OB02G39360, OB02G39380, OB02G39490, OB02G39500, OB02G39760, OB02G39790, OB02G39840, OB02G39970, OB02G40090, OB02G40100, OB02G40110, OB02G40130, OB02G40140, OB02G40150, OB02G40190, OB02G40200, OB02G40210, OB02G40230, OB02G40410, OB02G40470, OB02G40640, OB02G40830, OB02G40860,
OB02G40870, OB02G40880, OB02G40970, OB02G41000, OB02G41100, OB02G41120, OB02G41360, OB02G41430, OB02G41600, OB02G41670, OB02G41780, OB02G41890, OB02G41950, OB02G42120, OB02G42340, OB02G42400, OB02G42420, OB02G42550, OB02G42560, OB02G42640, OB02G42650, OB02G42660, OB02G42690, OB02G42720, OB02G42750,
OB02G42770, OB02G42790, OB02G42910, OB02G42940, OB02G42990, OB02G43050, OB02G43170, OB02G43190, OB02G43200, OB02G43260, OB02G43470, OB02G43590, OB02G43620, OB02G43690, OB02G43710, OB02G43740, OB02G43750, OB02G43810, OB02G43840, OB02G43860, OB02G43890, OB02G43970, OB02G43980, OB02G44190, OB02G44200,
OB02G44430, OB02G44450, OB02G44480, OB02G44670, OB02G44700, OB02G44750, OB02G44760, OB02G44800, OB02G44810, OB02G44900, OB02G44920, OB02G44940, OB02G45010, OB02G45050, OB02G45060, OB02G45070, OB02G45080, OB02G45090, OB02G45100, OB02G45120, OB02G45140, OB02G45220, OB02G45230, OB02G45300, OB02G45450,
OB03G10030, OB03G10080, OB03G10100, OB03G10120, OB03G10130, OB03G10170, OB03G10240, OB03G10260, OB03G10630, OB03G10700, OB03G10710, OB03G10760, OB03G10790, OB03G10820, OB03G10930, OB03G10980, OB03G11000, OB03G11100, OB03G11140, OB03G11190, OB03G11230, OB03G11270, OB03G11280, OB03G11310, OB03G11350,
OB03G11370, OB03G11400, OB03G11450, OB03G11470, OB03G11620, OB03G11790, OB03G11920, OB03G11970, OB03G12010, OB03G12090, OB03G12290, OB03G12330, OB03G12430, OB03G12490, OB03G12500, OB03G12520, OB03G12700, OB03G12710, OB03G12870, OB03G12880, OB03G12950, OB03G13080, OB03G13240, OB03G13290, OB03G13350,
OB03G13400, OB03G13470, OB03G13480, OB03G13540, OB03G13560, OB03G13570, OB03G13620, OB03G13720, OB03G13790, OB03G13960, OB03G13990, OB03G14060, OB03G14070, OB03G14150, OB03G14220, OB03G14360, OB03G14380, OB03G14490, OB03G14510, OB03G14520, OB03G14620, OB03G14630, OB03G14640, OB03G14670, OB03G14680,
OB03G14740, OB03G14750, OB03G14790, OB03G14890, OB03G14960, OB03G14970, OB03G14990, OB03G15000, OB03G15170, OB03G15270, OB03G15350, OB03G15370, OB03G15390, OB03G15420, OB03G15620, OB03G15630, OB03G15730, OB03G15740, OB03G15750, OB03G15760, OB03G15770, OB03G15790, OB03G15820, OB03G15880, OB03G15940,
OB03G15960, OB03G16000, OB03G16270, OB03G16330, OB03G16430, OB03G16460, OB03G16480, OB03G16600, OB03G16610, OB03G16680, OB03G16700, OB03G16770, OB03G16950, OB03G17250, OB03G17260, OB03G17320, OB03G17330, OB03G17400, OB03G17450, OB03G17460, OB03G17470, OB03G17560, OB03G17680, OB03G17700, OB03G17770,
OB03G17790, OB03G17830, OB03G17930, OB03G17990, OB03G18180, OB03G18450, OB03G18550, OB03G18650, OB03G18710, OB03G18730, OB03G18760, OB03G18850, OB03G19150, OB03G19190, OB03G19210, OB03G19300, OB03G19480, OB03G19610, OB03G19860, OB03G20050, OB03G20090, OB03G20110, OB03G20140, OB03G20200, OB03G20210,
OB03G20600, OB03G20840, OB03G20880, OB03G20970, OB03G21020, OB03G21030, OB03G21070, OB03G21090, OB03G21220, OB03G21260, OB03G21360, OB03G21450, OB03G21510, OB03G21540, OB03G21610, OB03G21650, OB03G21710, OB03G21740, OB03G21750, OB03G21760, OB03G21770, OB03G21790, OB03G21810, OB03G21850, OB03G21870,
OB03G21940, OB03G22030, OB03G22120, OB03G22150, OB03G22160, OB03G22180, OB03G22220, OB03G22300, OB03G22370, OB03G22380, OB03G22390, OB03G22510, OB03G22630, OB03G22650, OB03G22770, OB03G23010, OB03G23110, OB03G23270, OB03G23290, OB03G23340, OB03G23350, OB03G23390, OB03G23400, OB03G23460, OB03G23580,
OB03G23590, OB03G23670, OB03G23720, OB03G23760, OB03G23810, OB03G23980, OB03G23990, OB03G24010, OB03G24070, OB03G24080, OB03G24140, OB03G24190, OB03G24260, OB03G24300, OB03G24320, OB03G24420, OB03G24460, OB03G24560, OB03G24600, OB03G24710, OB03G24780, OB03G24790, OB03G24850, OB03G24980, OB03G24990,
OB03G25050, OB03G25090, OB03G25120, OB03G25320, OB03G25330, OB03G25430, OB03G25510, OB03G25540, OB03G25660, OB03G25690, OB03G25700, OB03G25850, OB03G25920, OB03G26150, OB03G26160, OB03G26170, OB03G26200, OB03G26220, OB03G26280, OB03G26360, OB03G26440, OB03G26500, OB03G26540, OB03G26560, OB03G26580
